Pathway: Two-component system - Thiohalocapsa sp. PB-PSB1
KEGG pathway thip02020
Organism: Thiohalocapsa sp. PB-PSB1 (Prokaryotes > Bacteria > other Gammaproteobacteria > Thiohalocapsa)
The steps and any description are KEGG's general ones. This genome's genes are matched to them by orthology.
Class: Environmental Information Processing > Signal transduction

Interactions and regulation (reference wiring, genes placed by orthology)
- Key: -> activation, -| inhibition, => induced expression, =| repressed expression, --- binding, -+- dissociation, ..> indirect effect, -/- lost interaction, ... state change.
- Orthophosphate is linked to phoR/N838_17555 [phoR] (relation type not given)
- phoR/N838_17555 [phoR] -> phoB; N838_22085 [phoB1] (phosphorylation)
- N838_22085 [phoB1] => N838_00940 [phoD]
- Nitrate/Nitrite is linked to N838_05645 [narX] (relation type not given)
- N838_05645 [narX] -> N838_05640 [narL] (phosphorylation)
- Potassium cation is linked to N838_02280 [envZ] (relation type not given)
- N838_02280 [envZ] -> N838_02275 [ompR] (phosphorylation)
- N838_14275 [cpxR] => N838_22680 [degP]/N838_26500 [degP]/N838_18495 [degP]
- N838_06460 [baeS] -> N838_07870 [baeR] (phosphorylation)
- glnD -> N838_22625 [glnB]/N838_18430 [glnB]
- N838_22625 [glnB]/N838_18430 [glnB] -> glnL
- glnL -> ntrC (phosphorylation)
- ntrC => glnA
- Nitrogen is linked to glnL and N838_04270 [ntrY] (relation type not given)
- N838_04270 [ntrY] -> N838_04265 [ntrX] (phosphorylation)
- N838_04265 [ntrX] => nifA
- N838_18445 [pilS] -> the complex of N838_18450 [pilR] + N838_26165 [rpoN] (phosphorylation)
- the complex of N838_18450 [pilR] + N838_26165 [rpoN] => N838_01450 [pilA]/N838_10085 [pilA]
- Hydrogen is linked to N838_31250 [hupV] (relation type not given)
- Colistin (INN)/Polymyxin B (INN) is linked to N838_02940 [parS] (relation type not given)
- N838_19205 [algZ] -> N838_19200 [algR] (phosphorylation)
- Oxygen is linked to N838_20760 [fixL]/N838_07345 [fixL] (relation type not given)
- N838_20760 [fixL]/N838_07345 [fixL] -> N838_08790 [fixJ] (phosphorylation)
- N838_08790 [fixJ] => nifA

Genes
- N838_17555: two-component sensor histidine kinase [K07636; EC 2.7.13.3]
- phoR (N838_18330): phosphate regulon sensor histidine kinase PhoR [K07636; EC 2.7.13.3]
- phoB (N838_18325): phosphate regulon transcriptional regulator PhoB [K07657]
- N838_22085: response regulator [K07658]
- N838_00940: hypothetical protein [K01113; EC 3.1.3.1]
- pstS (N838_21600): phosphate ABC transporter substrate-binding protein PstS [K02040]
- pstS (N838_24110): phosphate ABC transporter substrate-binding protein PstS [K02040]
- pstS (N838_24130): phosphate ABC transporter substrate-binding protein PstS [K02040]
- pstS (N838_06745): phosphate ABC transporter substrate-binding protein PstS [K02040]
- N838_02280: HAMP domain-containing protein [K07638; EC 2.7.13.3]
- N838_02275: response regulator [K07659]
- N838_14275: response regulator [K07662]
- N838_22680: DegQ family serine endoprotease [K04771; EC 3.4.21.107]
- N838_26500: trypsin-like serine protease [K04771; EC 3.4.21.107]
- N838_18495: DegQ family serine endoprotease [K04771; EC 3.4.21.107]
- N838_06460: HAMP domain-containing protein [K07642; EC 2.7.13.3]
- N838_07870: response regulator [K07664]
- N838_00935: efflux RND transporter periplasmic adaptor subunit [K07798]
- N838_00930: efflux RND transporter permease subunit [K07787]
- N838_23505: cytochrome C [K03532]
- dnaA (N838_00005): chromosomal replication initiator protein DnaA [K02313]
- N838_02940: HAMP domain-containing protein [K18072; EC 2.7.13.3]
- N838_19205: histidine kinase [K08082; EC 2.7.13.3]
- N838_19200: response regulator transcription factor [K08083]
- N838_05645: histidine kinase [K07673; EC 2.7.13.3]
- N838_05640: response regulator [K07684]
- glnD (N838_31600): [protein-PII] uridylyltransferase [K00990; EC 2.7.7.59]
- N838_22625: P-II family nitrogen regulator [K04751]
- N838_18430: P-II family nitrogen regulator [K04751]
- glnL (N838_09545): nitrogen regulation protein NR(II) [K07708; EC 2.7.13.3]
- ntrC (N838_09540): nitrogen regulation protein NR(I) [K07712]
- glnA (N838_09555): glutamate--ammonia ligase [K01915; EC 6.3.1.2]
- N838_04270: HAMP domain-containing protein [K13598; EC 2.7.13.3]
- N838_04265: sigma-54-dependent Fis family transcriptional regulator [K13599]
- nifA (N838_13850): nif-specific transcriptional activator NifA [K02584]
- bktB (N838_10280): beta-ketothiolase BktB [K00626; EC 2.3.1.9]
- N838_18445: HAMP domain-containing histidine kinase [K02668; EC 2.7.13.3]
- N838_18450: sigma-54-dependent Fis family transcriptional regulator [K02667]
- N838_26165: RNA polymerase factor sigma-54 [K03092]
- N838_01450: pilin [K02650]
- N838_10085: pilin [K02650]
- N838_31250: hypothetical protein [K23549; EC 1.12.99.6]
- N838_09075: hydrogenase small subunit [K06282; EC 1.12.99.6]
- N838_09070: nickel-dependent hydrogenase large subunit [K06281; EC 1.12.99.6]
- cybH (N838_09065): Ni/Fe-hydrogenase, b-type cytochrome subunit [K03620]
- N838_09845: chemotaxis protein CheR [K13924; EC 2.1.1.80, 3.1.1.61]
- N838_25405: GAF domain-containing protein [K11354; EC 2.7.13.3]
- N838_32885: GAF domain-containing protein [K11354; EC 2.7.13.3]
- N838_16815: response regulator [K11354; EC 2.7.13.3]
- N838_20760: PAS domain S-box protein [K14986; EC 2.7.13.3]
- N838_07345: PAS domain S-box protein [K14986; EC 2.7.13.3]
- N838_08790: response regulator transcription factor [K14987]
- crp (N838_30695): cAMP-activated global transcriptional regulator CRP [K10914]
- N838_01150: cyclic nucleotide-binding domain-containing protein [K10914]
- N838_01800: cyclic nucleotide-binding domain-containing protein [K10914]
- N838_15655: Crp/Fnr family transcriptional regulator [K10914]
- N838_15735: cyclic nucleotide-binding domain-containing protein [K10914]
- N838_27540: glutaminase [K01425; EC 3.5.1.2]
- N838_26835: light-harvesting protein [K08930]
- N838_12430: photosynthetic reaction center subunit M [K08929]
- N838_12425: photosynthetic reaction center subunit L [K08928]
- N838_26760: light-harvesting protein [K08926]
- N838_26770: light-harvesting protein [K08926]
- N838_26815: light-harvesting protein [K08926]
- N838_12420: light-harvesting protein [K08926]
- N838_12445: light-harvesting protein [K08926]
- N838_12455: light-harvesting protein [K08926]
- N838_26755: light-harvesting protein [K08927]
- N838_26765: light-harvesting protein [K08927]
- N838_26810: light-harvesting protein [K08927]
- N838_26830: light-harvesting protein [K08927]
- N838_12415: light-harvesting protein [K08927]
- N838_12440: light-harvesting protein [K08927]
- N838_12450: light-harvesting protein [K08927]
- puhA (N838_12670): photosynthetic reaction center subunit H [K13991]
- petA (N838_32930): ubiquinol-cytochrome c reductase iron-sulfur subunit [K00411; EC 7.1.1.8]
- N838_32935: cytochrome b [K00412]
- N838_32940: cytochrome c1 [K00413]
- N838_02040: hypothetical protein [K08738]
- N838_10195: cytochrome c family protein [K08738]
- N838_12015: calcium:proton antiporter [K08738]
- ccoO (N838_16435): cytochrome-c oxidase, cbb3-type subunit II [K00405]
- N838_16440: cbb3-type cytochrome c oxidase subunit 3 [K00407]
- ccoP (N838_16445): cytochrome-c oxidase, cbb3-type subunit III [K00406]
- N838_03360: TolC family outer membrane protein [K12340]
- N838_11240: sugar ABC transporter substrate-binding protein [K01991]
- N838_15755: sugar transporter [K01991]
- N838_15760: low molecular weight phosphotyrosine protein phosphatase [K25307; EC 3.1.3.48]
- N838_15080: low molecular weight phosphotyrosine protein phosphatase [K25307; EC 3.1.3.48]
- N838_15750: polysaccharide biosynthesis tyrosine autokinase [K16692; EC 2.7.10.3]
- wecB (N838_18160): UDP-N-acetylglucosamine 2-epimerase (non-hydrolyzing) [K01791; EC 5.1.3.14]
- N838_00795: cellulase family glycosylhydrolase [K01179; EC 3.2.1.4]
